Organism: Carboxydocella thermautotrophica. Proteins placed by automatic annotation (unreviewed entries).

Other members. Genes: CFE_1004 (A0A2R4MZJ8), CFE_2292 (A0A2R4N2X3), CFE_2288 (A0A2R4N371)

Pathway: Fe-Mo cofactor biosynthesis (cofactor biosynthesis) in Carboxydocella thermautotrophica.
